Ubiquinone and other terpenoid-quinone biosynthesis - Nocardioides baekrokdamisoli
KEGG pathway nbe00130
Organism: Nocardioides baekrokdamisoli (Prokaryotes > Bacteria > Actinomycetota > Nocardioides)
Derived from the reference map by orthology, which does not show that the pathway is active here.
Class: Metabolism > Metabolism of cofactors and vitamins

Ubiquinone (UQ), also called coenzyme Q, and plastoquinone (PQ) are electron carriers in oxidative phosphorylation and photosynthesis, respectively. The quinoid nucleus of ubiquinone is derived from the shikimate pathway; 4-hydroxybenzoate is directly formed from chorismate in bacteria, while it can be formed from either chorismate or tyrosine in yeast. The following biosynthesis of terpenoid moiety involves reactions of prenylation, decarboxylation, and three hydroxylations alternating with three methylations. The order of these reactions are somewhat different between bacteria and yeast. Phylloquinone (vitamin K1), menaquinone (vitamin K2), and tocopherol (vitamin E) are fat-soluble vitamins. Phylloquinone is a compound present in all photosynthetic plants serving as a cofactor for photosystem I-mediated electron transport. Menaquinone is an obligatory component of the electron-transfer pathway in bacteria.

Menaquinone biosynthesis, chorismate (+ polyprenyl-PP) => menaquinol (module M00116, partly present)
1. Chorismate <=> Isochorismate (R01717, EC 5.4.4.2). Catalysed by menaquinone-specific isochorismate synthase: Back2_21340.
2. Isochorismate => 2-Succinyl-5-enolpyruvyl-6-hydroxy-3-cyclohexene-1-carboxylate. Isochorismate + 2-Oxoglutarate <=> 2-Succinyl-5-enolpyruvyl-6-hydroxy-3-cyclohexene-1-carboxylate + CO2 (R08165, EC 2.2.1.9). Catalysed by 2-succinyl-5-enolpyruvyl-6-hydroxy-3-cyclohexene-1-carboxylate synthase: menD (Back2_21300).
3. 2-Succinyl-5-enolpyruvyl-6-hydroxy-3-cyclohexene-1-carboxylate => (1R,6R)-6-Hydroxy-2-succinylcyclohexa-2,4-diene-1-carboxylate. Reaction R08166. No gene is listed for this step.
4. (1R,6R)-6-Hydroxy-2-succinylcyclohexa-2,4-diene-1-carboxylate => 2-Succinylbenzoate. 2-Succinylbenzoate + H2O <=> (1R,6R)-6-Hydroxy-2-succinylcyclohexa-2,4-diene-1-carboxylate (R04031, EC 4.2.1.113). Catalysed by o-succinylbenzoate synthase: menC (Back2_21290).
5. 2-Succinylbenzoate => 2-Succinylbenzoyl-CoA. ATP + 2-Succinylbenzoate + CoA <=> AMP + Diphosphate + 2-Succinylbenzoyl-CoA (R04030, EC 6.2.1.26). Catalysed by o-succinylbenzoate---CoA ligase: Back2_21280.
6. 2-Succinylbenzoyl-CoA <=> 1,4-Dihydroxy-2-naphthoyl-CoA. 2-Succinylbenzoyl-CoA <=> 1,4-Dihydroxy-2-naphthoyl-CoA + H2O (R07263, EC 4.1.3.36). Catalysed by naphthoate synthase: menB (Back2_18700).
7. 1,4-Dihydroxy-2-naphthoyl-CoA => 1,4-Dihydroxy-2-naphthoate. Reaction R07262. No gene is listed for this step.
8. 1,4-Dihydroxy-2-naphthoate + all-trans-Polyprenyl diphosphate => Demethylmenaquinol. all-trans-Polyprenyl diphosphate + 1,4-Dihydroxy-2-naphthoate <=> Demethylmenaquinol + Diphosphate + CO2 (R10757, EC 2.5.1.74). Catalysed by 1,4-dihydroxy-2-naphthoate polyprenyltransferase: menA (Back2_21270).
9. Demethylmenaquinol => Menaquinol. Demethylmenaquinol + S-Adenosyl-L-methionine <=> Menaquinol + S-Adenosyl-L-homocysteine (R09736, EC 2.1.1.163). Catalysed by demethylmenaquinone methyltransferase / 2-methoxy-6-polyprenyl-1,4-benzoquinol methylase: menG (Back2_21360).

Further reactions
* 2-Methoxy-6-all-trans-polyprenyl-1,4-benzoquinol => 5-Methoxy-2-methyl-3-(all-trans-polyprenyl)benzene-1,4-diol. S-Adenosyl-L-methionine + 2-Methoxy-6-all-trans-polyprenyl-1,4-benzoquinol <=> S-Adenosyl-L-homocysteine + 5-Methoxy-2-methyl-3-(all-trans-polyprenyl)benzene-1,4-diol (R09737, EC 2.1.1.201). Catalysed by demethylmenaquinone methyltransferase / 2-methoxy-6-polyprenyl-1,4-benzoquinol methylase: menG.
* 3-(4-Hydroxyphenyl)pyruvate => Homogentisate. 3-(4-Hydroxyphenyl)pyruvate + Oxygen <=> Homogentisate + CO2 (R02521, EC 1.13.11.27). Catalysed by 4-hydroxyphenylpyruvate dioxygenase: Back2_28460.
* 2-Polyprenyl-6-methoxy-1,4-benzoquinone + S-Adenosyl-L-methionine <=> 2-Polyprenyl-3-methyl-6-methoxy-1,4-benzoquinone + S-Adenosyl-L-homocysteine (R08774). Catalysed by demethylmenaquinone methyltransferase / 2-methoxy-6-polyprenyl-1,4-benzoquinol methylase: menG.

Compounds on the reference map, across all species
L-Tyrosine; 4-Hydroxybenzoate; p-Coumaroyl-CoA; Chorismate; Geranyl diphosphate; Geranylgeranyl diphosphate; Ubiquinol; trans-Cinnamate; Homogentisate; 4-Coumarate; Menaquinone; Isochorismate; 3-(4-Hydroxyphenyl)pyruvate; Phylloquinone; alpha-Tocopherol; gamma-Tocopherol; 2-Succinylbenzoate; 4-Hydroxybenzoyl-CoA; 2-Succinylbenzoyl-CoA; Phylloquinol; 1,4-Dihydroxy-2-naphthoate; (R)-3-(4-Hydroxyphenyl)lactate; 4-(beta-D-Glucosyloxy)benzoate; all-trans-Nonaprenyl diphosphate; Phytyl diphosphate; 2-Polyprenylphenol; (1R,6R)-6-Hydroxy-2-succinylcyclohexa-2,4-diene-1-carboxylate; Menaquinol; all-trans-Polyprenyl diphosphate; 4-Hydroxy-3-polyprenylbenzoate; Vitamin K1 epoxide; Spirodilactone; Geranylhydroquinone; 2-Phytyl-1,4-naphthoquinone; delta-Tocopherol; beta-Tocopherol; alpha-Tocotrienol; beta-Tocotrienol; gamma-Tocotrienol; delta-Tocotrienol; 1,4-Dihydroxy-2-naphthoyl-CoA; 2-Methyl-6-phytylquinol; 2,3-Dimethyl-5-phytylquinol; 2-Succinyl-5-enolpyruvyl-6-hydroxy-3-cyclohexene-1-carboxylate; Plastoquinol-9; Futalosine; Dehypoxanthine futalosine; Cyclic dehypoxanthine futalosine; 1,4-Dihydroxy-6-naphthoate; Shikonin; 2-Polyprenyl-6-hydroxyphenol; 2-Polyprenyl-6-methoxyphenol; 3,4-Dihydroxy-5-polyprenylbenzoate; 3-Methoxy-4-hydroxy-5-polyprenylbenzoate; 2-Methyl-6-solanyl-1,4-benzoquinol; Geranyl-hydroxybenzoate; 3''-Hydroxy-geranylhydroquinone; Deoxyshikonin; Dihydroechinofuran; Dihydroshikonofuran; Demethylmenaquinol; 2-Methoxy-6-all-trans-polyprenyl-1,4-benzoquinol; 5-Methoxy-2-methyl-3-(all-trans-polyprenyl)benzene-1,4-diol; 2,3-Epoxymenaquinone; 6-Geranylgeranyl-2-methylbenzene-1,4-diol; 6-Geranylgeranyl-2,3-dimethylbenzene-1,4-diol; 3-[(1-Carboxyvinyl)oxy]benzoate; 6-Amino-6-deoxyfutalosine; Demethylphylloquinol; 3-Demethylubiquinol; 2-Carboxy-1,4-naphthoquinone

Related pathways
* Oxidative phosphorylation; Phenylalanine, tyrosine and tryptophan biosynthesis; Terpenoid backbone biosynthesis
